Protein modification > phosphorylation > CMGC protein kinase superfamily > protein kinase (SRPK)
Medicago truncatula, MapMan bin assignment (PLAZA 5.0)

Identifier: 18.4.3.5
Parent bin: Protein modification > phosphorylation > CMGC protein kinase superfamily

Genes assigned to this bin (5):
- Medtr1g061690
- Medtr2g084555
- Medtr4g056390
- Medtr5g024270
- Medtr8g073250
